Organism: Aquiflexum balticum DSM 16537. Proteins placed by automatic annotation (unreviewed entries).

Member: phosphoenolpyruvate carboxykinase (GTP) (EC 4.1.1.32). Genes: pckG (SAMN00777080_1131, A0A1W2H112)
  oxaloacetate + GTP = phosphoenolpyruvate + GDP + CO2 [RHEA:10388]
Member: pyruvate, water dikinase (EC 2.7.9.2). Genes: SAMN00777080_4558 (A0A1W2HAF7)
  pyruvate + ATP + H2O = phosphoenolpyruvate + AMP + phosphate + 2 H(+) [RHEA:11364]
Member: glucose-6-phosphate isomerase (EC 5.3.1.9). Genes: pgi (SAMN00777080_3930, A0A1W2H989)
  alpha-D-glucose 6-phosphate = beta-D-fructose 6-phosphate [RHEA:11816]
Member: triose-phosphate isomerase (EC 5.3.1.1). Genes: tpiA (SAMN00777080_1447, A0A1W2H1R4)
  D-glyceraldehyde 3-phosphate = dihydroxyacetone phosphate [RHEA:18585]
Member: phosphoenolpyruvate carboxykinase (ATP) (EC 4.1.1.49). Genes: pckA (SAMN00777080_4136, A0A1W2H9L9)
  oxaloacetate + ATP = phosphoenolpyruvate + ADP + CO2 [RHEA:18617]

Pathway: gluconeogenesis (carbohydrate biosynthesis) in Aquiflexum balticum DSM 16537.
